nitrate reduction II (assimilatory)

Organism: Lactuca sativa
Source: LettuceCyc enzyme list, placed on PMN pathways by enzyme name (computationally predicted pathway/genome database)

Identifier: PWY-381
Synonyms: nitrate assimilation
Pathway class: Nitrate Reduction
Evidence in the reference record: computational

Summary (from the reference record of this pathway):
In plants, nitrate is an important source of nitrogen. Nitrate assimilation begins with the uptake of nitrate from the soil by the root. Root epidermal and cortical cells are the first to actively transport nitrate into their cytosols. Nitrate then crosses the endodermis of the root and is released into the xylem. After long distance transport up the xylem, nitrate is again actively transported into the cells of the leaf. Once in the cell, nitrate can be stored in the vacuole (due to toxicity) or reduced to nitrite by the enzyme nitrate reductase (NR). Nitrite is transported into the chloroplast, where it is reduced to ammonia by nitrite reductase (NiR). The final step of the pathway is the incorporation of ammonia into glutamine by glutamine synthetase.

Reactions in order:
1. H+ + nitrate + NADH => nitrite + H2O + NAD+ (EC 1.7.1.1; NITRATE-REDUCTASE-NADH-RXN)
   enzyme: nitrate reductase, encoded by LSAT_1_V5_GN_7_94901, LSAT_1_V5_GN_8_106740
2. nitrite + 6 reduced ferredoxin [iron-sulfur] cluster + 8 H+ => ammonium + 2 H2O + 6 oxidized ferredoxin [iron-sulfur] cluster (EC 1.7.7.1; FERREDOXIN--NITRITE-REDUCTASE-RXN)
   enzyme: ferredoxin--nitrite reductase, encoded by LSAT_1_V5_GN_7_86981, LSAT_1_V5_GN_7_86961
3. ammonium + L-glutamate + ATP => H+ + L-glutamine + ADP + phosphate (EC 6.3.1.2; GLUTAMINESYN-RXN)
   enzyme: glutamine synthetase, encoded by LSAT_1_V5_GN_2_68621, LSAT_1_V5_GN_2_68520, LSAT_1_V5_GN_5_77601, LSAT_1_V5_GN_5_153701, LSAT_1_V5_GN_0_10461, LSAT_1_V5_GN_6_5901, LSAT_1_V5_GN_3_93861, LSAT_1_V5_GN_7_88881, LSAT_1_V5_GN_3_63880, LSAT_1_V5_GN_8_145640

Genes (14): LSAT_1_V5_GN_7_94901, LSAT_1_V5_GN_8_106740, LSAT_1_V5_GN_7_86981, LSAT_1_V5_GN_7_86961, LSAT_1_V5_GN_2_68621, LSAT_1_V5_GN_2_68520, LSAT_1_V5_GN_5_77601, LSAT_1_V5_GN_5_153701, LSAT_1_V5_GN_0_10461, LSAT_1_V5_GN_6_5901, LSAT_1_V5_GN_3_93861, LSAT_1_V5_GN_7_88881, LSAT_1_V5_GN_3_63880, LSAT_1_V5_GN_8_145640
